Organism: Arabidopsis thaliana
Source: MapMan bin assignment (PLAZA 5.0)

Genes assigned to this bin (4):
PRR3, PRR9, PRR7, PRR5

MapMan bin: Multi-process regulation > circadian clock system > time-of-day-dependent expressed repressor (PRR)
Identifier: 27.1.4
Parent bin: Multi-process regulation > circadian clock system
